23S rRNA modification in Zhongshania aliphaticivorans SM-2

Genome GCF_001586255.1 (Gammaproteobacteria); 8 of 12 orthologous groups present.

- RlmE, 23S rRNA U2552 (ribose-2'-O)-methylase RlmE/FtsJ (COG0293; EC 2.1.1.166): AZF00_RS03435 (WP_008250495.1, 207 aa)
- RlmH, 23S rRNA pseudoU1915 N3-methylase RlmH (COG1576; EC 2.1.1.177): AZF00_RS15050 (WP_008251735.1, 155 aa)
- RlmJ, 23S rRNA A2030 N6-methylase RlmJ (COG2961; EC 2.1.1.266): AZF00_RS01275 (WP_062382637.1, 279 aa)
- RlmK, 23S rRNA G2069 N7-methylase RlmK or C1962 C5-methylase RlmI (COG1092; EC 2.1.1.264): AZF00_RS09690 (WP_008249991.1, 317 aa), AZF00_RS09990 (WP_008249847.1, 723 aa), AZF00_RS16270 (WP_008252212.1, 396 aa)
- RlmL, 23S rRNA G2445 N2-methylase RlmL (COG0116; EC 2.1.1.173): AZF00_RS09990 (WP_008249847.1, 723 aa)
- RlmN, 23S rRNA A2503 and tRNA A37 adenine C2-methylase RlmN (COG0820; EC 2.1.1.192): AZF00_RS12355 (WP_008248908.1, 386 aa)
- RlhA, 23S rRNA C2501 and tRNA U34 5'-hydroxylation protein RlhA/YrrN/YrrO (COG0826): AZF00_RS18195 (WP_008252938.1, 445 aa)
- RluA, 23S rRNA- or tRNA-specific pseudouridine synthase RluA (COG0564; EC 5.4.99.28;EC 5.4.99.29): AZF00_RS04600 (WP_231856190.1, 197 aa), AZF00_RS09560 (WP_062383657.1, 317 aa), AZF00_RS09910 (WP_008249884.1, 245 aa), AZF00_RS10930 (WP_008249468.1, 256 aa), AZF00_RS11740 (WP_008249147.1, 228 aa), AZF00_RS14145 (WP_008251449.1, 318 aa)
Not found in this genome: RlmF (COG3129), RlmM (COG2933), MrnC (COG1939), YhaM (COG3481)
